One subsystem of Path2Models BMID000000141114, a genome-scale metabolic model of Cyanothece sp. (strain PCC 7424): 26 reactions and 50 genes.
The model assigns no subsystems; reactions are grouped by the KEGG pathway of their KEGG reaction, so a group may be only a fragment of its pathway. Arrows are two-way because the pipeline did not curate directions.

1. 10-Formyltetrahydrofolate:L-methionyl-tRNA N-formyltransferase, EC 2.1.2.9
   (6S)-5,6,7,8-tetrahydrofolate + N-formylmethionyl-tRNA(fMet) <-> 10-formyltetrahydrofolate(2-) + Met-tRNA(Met)  (intracellular)
   Genes: PCC7424_0883

2. L-Methionine:tRNAMet ligase (AMP-forming), EC 6.1.1.10
   H(+) + diphosphate(3-) + AMP + Met-tRNA(Met) <-> ATP + L-methionine zwitterion + tRNA(Met)  (intracellular)
   Genes: PCC7424_0095 or MetaCyc_GJP7_95_MONOMER

3. L-Cysteine:tRNA(Cys) ligase (AMP-forming), EC 6.1.1.16
   H(+) + ATP + L-cysteine zwitterion + tRNA(Cys) <-> diphosphate(3-) + AMP + L-cysteinyl-tRNA(Cys)  (intracellular)
   Genes: PCC7424_2722 or MetaCyc_GJP7_2757_MONOMER

4. L-glutamate:tRNA(Glu) ligase (AMP-forming), EC 6.1.1.17, 6.1.1.24
   ATP + L-glutamate + tRNA(Glu) <-> diphosphate(3-) + AMP + L-glutamyl-tRNA(Glu)  (intracellular)
   Genes: PCC7424_4302 or MetaCyc_GJP7_4352_MONOMER

5. Glu-tRNA(Gln):L-glutamine amido-ligase(ADP-forming), EC 6.3.5.7
   H2O + ATP + L-glutamine zwitterion + L-glutamyl-tRNA(Glu) <-> 2 H(+) + ADP + L-glutamate + Gln-tRNA(Gln) + phosphate  (intracellular)
   Genes: PCC7424_2155 or PCC7424_3567 or PCC7424_3997 or PCC7424_4217 or MetaCyc_GJP7_3610_MONOMER or MetaCyc_GJP7_4043_MONOMER

6. L-Glutamine:tRNA(Gln) ligase (AMP-forming), EC 6.1.1.18
   H(+) + diphosphate(3-) + AMP + Gln-tRNA(Gln) <-> ATP + L-glutamine zwitterion + tRNA(Gln)  (intracellular)

7. Asp-tRNA(Asn):L-glutamine amido-ligase (ADP-forming), EC 6.3.5.6
   H2O + ATP + L-glutamine zwitterion + L-aspartyl-tRNA(Asn) <-> 2 H(+) + ADP + L-glutamate + Asn-tRNA(Asn) + phosphate  (intracellular)
   Genes: PCC7424_2155 or PCC7424_3567 or PCC7424_3997 or PCC7424_4217 or MetaCyc_GJP7_4043_MONOMER

8. L-Asparagine:tRNA(Asn) ligase (AMP-forming), EC 6.1.1.22
   H(+) + diphosphate(3-) + AMP + Asn-tRNA(Asn) <-> L-asparagine zwitterion + ATP + tRNA(Asn)  (intracellular)
   Genes: PCC7424_2654 or MetaCyc_GJP7_2688_MONOMER

9. L-Aspartate:tRNAAsp ligase (AMP-forming), EC 6.1.1.-, 6.1.1.23
   ATP + L-aspartate(1-) + tRNA(Asn) <-> diphosphate(3-) + AMP + L-aspartyl-tRNA(Asn)  (intracellular)
   Genes: MetaCyc_GJP7_2688_MONOMER

10. L-Aspartate:tRNA(Asp) ligase (AMP-forming), EC 6.1.1.12, 6.1.1.23
   ATP + L-aspartate(1-) + tRNA(Asp) <-> diphosphate(3-) + AMP + L-aspartyl-tRNA(Asn)  (intracellular)
   Genes: PCC7424_3043 or MetaCyc_GJP7_3079_MONOMER

11. L-Isoleucine:tRNA(Ile) ligase (AMP-forming), EC 6.1.1.5
   H(+) + diphosphate(3-) + AMP + L-isoleucyl-tRNA(Ile) <-> L-isoleucine zwitterion + ATP + tRNA(Ile)  (intracellular)
   Genes: PCC7424_5054 or MetaCyc_GJP7_5109_MONOMER

12. L-Histidine:tRNA(His) ligase (AMP-forming), EC 6.1.1.21
   H(+) + diphosphate(3-) + AMP + L-histidyl-tRNA(His) <-> L-histidine zwitterion + ATP + tRNA(His)  (intracellular)
   Genes: PCC7424_5012 or MetaCyc_GJP7_510_MONOMER or MetaCyc_GJP7_5067_MONOMER

13. L-Phenylalanine:tRNA(Ala) ligase (AMP-forming), EC 6.1.1.20
   H(+) + diphosphate(3-) + AMP + L-phenylalanyl-tRNA(Phe) <-> ATP + tRNA(Phe) + L-phenylalanine  (intracellular)
   Genes: PCC7424_4662 or PCC7424_4756 or MetaCyc_GJP7_4714_MONOMER or MetaCyc_GJP7_4809_MONOMER

14. L-Arginine:tRNA(Arg) ligase (AMP-forming), EC 6.1.1.19
   2 H(+) + diphosphate(3-) + AMP + Arg-tRNA(Arg) <-> ATP + L-argininium(1+) + tRNA(Arg)  (intracellular)
   Genes: PCC7424_3238 or MetaCyc_GJP7_3277_MONOMER

15. glycine:tRNA(Gly) ligase (AMP-forming), EC 6.1.1.14
   H(+) + diphosphate(3-) + AMP + glycyl-tRNA(Gly) <-> glycine + ATP + tRNA(Gly)  (intracellular)
   Genes: PCC7424_3659 or PCC7424_4816 or MetaCyc_GJP7_3704_MONOMER or MetaCyc_GJP7_4869_MONOMER

16. L-Serine:tRNA(Ser) ligase (AMP-forming), EC 6.1.1.11
   H(+) + diphosphate(3-) + AMP + L-seryl-tRNA(Ser) <-> ATP + L-serine + tRNA(Ser)  (intracellular)
   Genes: PCC7424_1828 or MetaCyc_GJP7_1850_MONOMER

17. L-serine:tRNASec ligase (AMP-forming), EC 6.1.1.11
   H(+) + ATP + L-serine + tRNA(Sec) <-> diphosphate(3-) + AMP + L-seryl-tRNA(Sec)  (intracellular)
   Genes: PCC7424_1828 or MetaCyc_GJP7_1850_MONOMER

18. L-Valine:tRNAVal ligase (AMP-forming), EC 6.1.1.9
   H(+) + diphosphate(3-) + AMP + L-valyl-tRNA(Val) <-> L-valine zwitterion + ATP + tRNA(Val)  (intracellular)
   Genes: PCC7424_4227 or MetaCyc_GJP7_4277_MONOMER

19. L-Alanine:tRNA(Ala) ligase (AMP-forming), EC 6.1.1.7
   H(+) + diphosphate(3-) + AMP + Ala-tRNA(Ala) <-> ATP + L-alanine zwitterion + tRNA(Ala)  (intracellular)
   Genes: PCC7424_0898 or MetaCyc_GJP7_905_MONOMER

20. L-Lysine:tRNALys ligase (AMP-forming), EC 6.1.1.6
   H(+) + ATP + L-lysinium(1+) + MNXM95609 <-> diphosphate(3-) + AMP + L-lysyl-tRNA(Lys)  (intracellular)
   Genes: PCC7424_0345 or MetaCyc_GJP7_346_MONOMER

21. L-Leucine:tRNA(Leu) ligase (AMP-forming), EC 6.1.1.4
   H(+) + diphosphate(3-) + AMP + Leu-tRNA(Leu) <-> L-leucine zwitterion + ATP + tRNA(Leu)  (intracellular)
   Genes: PCC7424_1860 or MetaCyc_GJP7_1882_MONOMER

22. L-Threonine:tRNA(Thr) ligase (AMP-forming), EC 6.1.1.3
   H(+) + diphosphate(3-) + AMP + L-threonyl-tRNA(Thr) <-> L-threonine zwitterion + ATP + tRNA(Thr)  (intracellular)
   Genes: PCC7424_1383 or MetaCyc_GJP7_1398_MONOMER

23. L-Tryptophan -tRNA(Trp) ligase (AMP-forming), EC 6.1.1.2
   H(+) + diphosphate(3-) + AMP + L-tryptophyl-tRNA(Trp) <-> ATP + tRNA(Trp) + L-tryptophan zwitterion  (intracellular)
   Genes: PCC7424_0351 or MetaCyc_GJP7_352_MONOMER

24. L-Tyrosine:tRNA(Tyr) ligase (AMP-forming), EC 6.1.1.1
   H(+) + diphosphate(3-) + AMP + L-tyrosyl-tRNA(Tyr) <-> ATP + L-tyrosine zwitterion + tRNA(Tyr)  (intracellular)
   Genes: PCC7424_1292 or MetaCyc_GJP7_1307_MONOMER

25. L-proline:tRNA(Pro) ligase (AMP-forming), EC 6.1.1.15
   H(+) + diphosphate(3-) + AMP + L-prolyl-tRNA(Pro) <-> L-proline + ATP + tRNA(Pro)  (intracellular)
   Genes: PCC7424_1529 or MetaCyc_GJP7_1547_MONOMER

26. L-Glutamate:tRNA(Gln) ligase (AMP-forming), EC 6.1.1.24
   H(+) + ATP + tRNA(Gln) + L-glutamate <-> diphosphate(3-) + AMP + L-glutamyl-tRNA(Glu)  (intracellular)
   Genes: MetaCyc_GJP7_4352_MONOMER

Genes: PCC7424_0883, PCC7424_4302, MetaCyc_GJP7_4352_MONOMER, PCC7424_5054, MetaCyc_GJP7_5109_MONOMER, PCC7424_2654, MetaCyc_GJP7_2688_MONOMER, PCC7424_5012, MetaCyc_GJP7_510_MONOMER, MetaCyc_GJP7_5067_MONOMER, PCC7424_4662, PCC7424_4756, MetaCyc_GJP7_4714_MONOMER, MetaCyc_GJP7_4809_MONOMER, PCC7424_3238, MetaCyc_GJP7_3277_MONOMER, PCC7424_2722, MetaCyc_GJP7_2757_MONOMER, PCC7424_3659, PCC7424_4816, MetaCyc_GJP7_3704_MONOMER, MetaCyc_GJP7_4869_MONOMER, PCC7424_3043, MetaCyc_GJP7_3079_MONOMER, PCC7424_1828, MetaCyc_GJP7_1850_MONOMER, PCC7424_0095, MetaCyc_GJP7_95_MONOMER, PCC7424_4227, MetaCyc_GJP7_4277_MONOMER, PCC7424_0898, MetaCyc_GJP7_905_MONOMER, PCC7424_0345, MetaCyc_GJP7_346_MONOMER, PCC7424_1860, MetaCyc_GJP7_1882_MONOMER, PCC7424_1383, MetaCyc_GJP7_1398_MONOMER, PCC7424_0351, MetaCyc_GJP7_352_MONOMER, PCC7424_1292, MetaCyc_GJP7_1307_MONOMER, PCC7424_1529, MetaCyc_GJP7_1547_MONOMER, PCC7424_2155, PCC7424_3567, PCC7424_3997, PCC7424_4217, MetaCyc_GJP7_3610_MONOMER, MetaCyc_GJP7_4043_MONOMER

Subsystem: Aminoacyl-tRNA biosynthesis